Gemmobacter-aquarius (paromita98/RECONSTRUCTION-OF-GENOME-SCALE-METABOLIC-MODEL): pyruvate fermentation to butanoate
Organism: Paragemmobacter aquarius
28 reactions and 7 genes.

1. (S)-3-Hydroxybutanoyl-CoA:NAD+ oxidoreductase (rxn01451_c0), EC 1.1.1.35
   NAD + (S)-3-Hydroxybutyryl-CoA <=> H+ + NADH + Acetoacetyl-CoA  (cytosol)
   Genes: NZ_CP028918_1_3273665_3275830
   KEGG R01975; MetaNetX MNXR100541

2. Acetyl-CoA:acetyl-CoA C-acetyltransferase (rxn00178_c0), EC 2.3.1.9
   2 Acetyl-CoA <=> CoA + Acetoacetyl-CoA  (cytosol)
   Genes: NZ_CP028918_1_103069_101873 or NZ_CP028918_1_300559_301755 or NZ_CP028918_1_3120854_3119691 or NZ_CP028918_1_3271499_3272707
   KEGG R00238; MetaNetX MNXR95194

3. (S)-3-Hydroxybutanoyl-CoA hydro-lyase (rxn02167_c0), EC 4.2.1.55
   (S)-3-Hydroxybutyryl-CoA <=> H2O + Crotonyl-CoA  (cytosol)
   KEGG R03026; MetaNetX MNXR97883

4. (3R)-3-Hydroxybutanoyl-CoA hydro-lyase (rxn02168_c0), EC 4.2.1.55
   (R)-3-Hydroxybutanoyl-CoA <=> H2O + Crotonyl-CoA  (cytosol)
   KEGG R03027; MetaNetX MNXR107898

5. rxn03874 (rxn03874_c0), EC 4.2.1.55
   H2O + H+ + Crotonyl-CoA <=> 3-Hydroxybutanoyl-CoA  (cytosol)
   KEGG R05595; MetaNetX MNXR109706

6. Butyryl-CoA dehydrogenase (Etf complex) (rxn90001_c0), EC 1.3.1.109
   2 NADH + Crotonyl-CoA + 2 Oxidizedferredoxin => 2 NAD + Butyryl-CoA + 2 Reducedferredoxin  (cytosol)
   Genes: NZ_CP028918_1_3252263_3251115 or NZ_CP028918_1_343150_344301

7. butanoyl-CoA:acetyl-CoA C-butanoyltransferase (rxn00874_c0), EC 2.3.1.9, 2.3.1.16
   Acetyl-CoA + Butyryl-CoA <=> CoA + 3-Oxohexanoyl-CoA  (cytosol)
   KEGG R01177; MetaNetX MNXR95196

8. (S)-Hydroxyhexanoyl-CoA:NAD+ oxidoreductase (rxn03249_c0), EC 1.1.1.35
   NAD + (S)-Hydroxyhexanoyl-CoA <=> H+ + NADH + 3-Oxohexanoyl-CoA  (cytosol)
   Genes: NZ_CP028918_1_3273665_3275830
   KEGG R04748; MetaNetX MNXR100543

9. pyruvate ferredoxin oxidoreductase (rxn05938_c0), EC 1.2.7.1, 1.2.7.2
   H+ + CO2 + Acetyl-CoA + 2 Reducedferredoxin <=> Pyruvate + CoA + 2 Oxidizedferredoxin  (cytosol)

10. PDH2 (rxn10951_c0), EC 1.2.7.1, 1.2.7.2
   2 H+ + Pyruvate + CoA + FMN => CO2 + Acetyl-CoA + FMNH2  (cytosol)

11. 2-oxobutanoate:ferredoxin 2-oxidoreductase (CoA-propionylating) (rxn05940_c0), EC 1.2.7.1, 1.2.7.2
   CoA + 2-Oxobutyrate + 2 Oxidizedferredoxin => H+ + CO2 + Propionyl-CoA + 2 Reducedferredoxin  (cytosol)

12. (S)-3-Hydroxyhexadecanoyl-CoA:NAD+ oxidoreductase (rxn03239_c0), EC 1.1.1.35
   NAD + (S)-3-Hydroxyhexadecanoyl-CoA <=> H+ + NADH + 3-Oxopalmitoyl-CoA  (cytosol)
   Genes: NZ_CP028918_1_3273665_3275830
   KEGG R04737; MetaNetX MNXR100548

13. (S)-3-Hydroxydodecanoyl-CoA:NAD+ oxidoreductase (rxn03242_c0), EC 1.1.1.35
   NAD + (S)-3-Hydroxydodecanoyl-CoA <=> H+ + NADH + 3-Oxododecanoyl-CoA  (cytosol)
   Genes: NZ_CP028918_1_3273665_3275830
   KEGG R04741; MetaNetX MNXR100546

14. (S)-Hydroxydecanoyl-CoA:NAD+ oxidoreductase (rxn03244_c0), EC 1.1.1.35
   NAD + (S)-Hydroxydecanoyl-CoA <=> H+ + NADH + 3-Oxodecanoyl-CoA  (cytosol)
   Genes: NZ_CP028918_1_3273665_3275830
   KEGG R04743; MetaNetX MNXR100545

15. (S)-Hydroxyoctanoyl-CoA:NAD+ oxidoreductase (rxn03246_c0), EC 1.1.1.35
   NAD + (S)-Hydroxyoctanoyl-CoA <=> H+ + NADH + 3-Oxooctanoyl-CoA  (cytosol)
   Genes: NZ_CP028918_1_3273665_3275830
   KEGG R04745; MetaNetX MNXR100544

16. 3alpha,7alpha,24-trihydroxy-5beta-cholestanoyl-CoA:NAD+ oxidoreductase (rxn03287_c0), EC 1.1.1.35
   NAD + 3alpha,7alpha,24-Trihydroxy-5beta-cholestanoyl-CoA <=> H+ + NADH + 3alpha,7alpha-Dihydroxy-5beta-24-oxocholestanoyl-CoA  (cytosol)
   Genes: NZ_CP028918_1_3273665_3275830
   KEGG R04810; MetaNetX MNXR109134

17. 3alpha,7alpha,12alpha,24-tetrahydroxy-5beta-cholestanoyl-CoA:NAD+ oxidoreductase (rxn03289_c0), EC 1.1.1.35
   NAD + 3alpha,7alpha,12alpha,24-Tetrahydroxy-5beta-cholestanoyl-CoA <=> H+ + NADH + 3alpha,7alpha,12alpha-Trihydroxy-5beta-24-oxocholestanoyl-CoA  (cytosol)
   Genes: NZ_CP028918_1_3273665_3275830
   KEGG R04812; MetaNetX MNXR109136

18. 3alpha,7alpha,12alpha,24-tetrahydroxy-5beta-cholestanoyl-CoA:NAD+ oxidoreductase (rxn15495_c0), EC 1.1.1.35
   NAD + (24R,25R)-3alpha,7alpha,12alpha,24-Tetrahydroxy-5beta-cholestan-26- oyl-CoA <=> H+ + NADH + 3alpha,7alpha,12alpha-Trihydroxy-5beta-24-oxocholestanoyl-CoA  (cytosol)
   Genes: NZ_CP028918_1_3273665_3275830

19. (3S)-3-Hydroxyacyl-CoA:NAD+ oxidoreductase (rxn03860_c0), EC 1.1.1.35
   NAD + (Hydroxymethylphenyl)succinyl-CoA <=> H+ + NADH + Benzoylsuccinyl-CoA  (cytosol)
   Genes: NZ_CP028918_1_3273665_3275830
   KEGG R05575; MetaNetX MNXR109693

20. (S)-3-hydroxyacyl-CoA:NAD+ oxidoreductase (rxn04750_c0), EC 1.1.1.35
   H+ + NADH + 3-Oxoadipyl-CoA => NAD + (3S)-3-Hydroxyadipyl-CoA  (cytosol)
   Genes: NZ_CP028918_1_3273665_3275830
   KEGG R06941; MetaNetX MNXR100555

21. (3S)-3-Hydroxyacyl-CoA:NAD+ oxidoreductase (rxn06037_c0), EC 1.1.1.35
   NAD + (S)-3-Hydroxyacyl-CoA <=> H+ + NADH + 3-Oxoacyl-CoA  (cytosol)
   Genes: NZ_CP028918_1_3273665_3275830
   KEGG R01778; MetaNetX MNXR100551

22. (S)-3-Hydroxytetradecanoyl-CoA:NAD+ oxidoreductase (rxn06777_c0), EC 1.1.1.35
   H+ + NADH + 3-Oxotetradecanoyl-CoA => NAD + (S)-3-Hydroxytetradecanoyl-CoA  (cytosol)
   Genes: NZ_CP028918_1_3273665_3275830
   KEGG R04739; MetaNetX MNXR100547

23. rxn07680 (rxn07680_c0), EC 1.1.1.35
   NAD + 3-Hydroxy-OPC8-CoA <=> H+ + NADH + 3-Oxo-OPC8-CoA  (cytosol)
   Genes: NZ_CP028918_1_3273665_3275830
   KEGG R07890; MetaNetX MNXR111473

24. rxn07684 (rxn07684_c0), EC 1.1.1.35
   NAD + 3-Hydroxy-OPC6-CoA <=> H+ + NADH + 3-Oxo-OPC6-CoA  (cytosol)
   Genes: NZ_CP028918_1_3273665_3275830
   KEGG R07894; MetaNetX MNXR111477

25. rxn07688 (rxn07688_c0), EC 1.1.1.35
   NAD + 3-Hydroxy-OPC4-CoA <=> H+ + NADH + 3-Oxo-OPC4-CoA  (cytosol)
   Genes: NZ_CP028918_1_3273665_3275830
   KEGG R07898; MetaNetX MNXR111481

26. 3-hydroxy-5-methylhex-4-enoyl-CoA:NAD+ oxidoreductase (rxn07883_c0), EC 1.1.1.35
   NAD + 3-Hydroxy-5-methylhex-4-enoyl-CoA <=> H+ + NADH + 5-Methyl-3-oxo-4-hexenoyl-CoA  (cytosol)
   Genes: NZ_CP028918_1_3273665_3275830
   KEGG R08094; MetaNetX MNXR111673

27. 3-hydroxyacyl-CoA dehydrogenase (3-oxooctadecanoyl-CoA) (rxn08700_c0), EC 1.1.1.35
   NAD + (S)-3-Hydroxyoctadecanoyl-CoA => H+ + NADH + 3-Oxostearoyl-CoA  (cytosol)
   Genes: NZ_CP028918_1_3273665_3275830

28. 3-Hydroxy-2-methylpropanoate:NAD+ oxidoreductase (rxn15510_c0), EC 1.1.1.35
   NAD + (2R)-3-hydroxy-2-methylpropanoate <=> H+ + NADH + (2S)-2-methyl-3-oxopropanoate  (cytosol)
   Genes: NZ_CP028918_1_3273665_3275830